A KEGG organism pathway
Organism: Paenibacillus cellulosilyticus (Prokaryotes > Bacteria > Bacilli > Paenibacillus)
Derived from the reference map by orthology, which does not show that the pathway is active here.

## Reaction sequence 1
1) 5-(2-Hydroxyethyl)-4-methylthiazole => 4-Methyl-5-(2-phosphooxyethyl)thiazole. ATP + 5-(2-Hydroxyethyl)-4-methylthiazole <=> ADP + 4-Methyl-5-(2-phosphooxyethyl)thiazole (R04448, EC 2.7.1.50). Catalysed by hydroxyethylthiazole kinase: thiM (HUB94_28275).
2) New starting compound: 4-Amino-5-hydroxymethyl-2-methylpyrimidine => 4-Amino-2-methyl-5-(phosphooxymethyl)pyrimidine. ATP + 4-Amino-5-hydroxymethyl-2-methylpyrimidine <=> ADP + 4-Amino-2-methyl-5-(phosphooxymethyl)pyrimidine (R03471, EC 2.7.1.49). Catalysed by hydroxymethylpyrimidine/phosphomethylpyrimidine kinase: thiD (HUB94_28270).
3) 4-Amino-2-methyl-5-(phosphooxymethyl)pyrimidine => 4-Amino-5-hydroxymethyl-2-methylpyrimidine diphosphate. ATP + 4-Amino-2-methyl-5-(phosphooxymethyl)pyrimidine <=> ADP + 4-Amino-5-hydroxymethyl-2-methylpyrimidine diphosphate (R04509, EC 2.7.4.7). Catalysed by hydroxymethylpyrimidine/phosphomethylpyrimidine kinase: thiD.
4) 4-Amino-5-hydroxymethyl-2-methylpyrimidine diphosphate + 4-Methyl-5-(2-phosphooxyethyl)thiazole => Thiamin monophosphate. 4-Amino-5-hydroxymethyl-2-methylpyrimidine diphosphate + 4-Methyl-5-(2-phosphooxyethyl)thiazole <=> Diphosphate + Thiamin monophosphate (R03223, EC 2.5.1.3). Catalysed by thiamine-phosphate pyrophosphorylase: HUB94_28265, thiE (HUB94_08580).

## Reaction sequence 2 (genes listed for only part of it)
1) Sulfur-carrier protein => Adenylyl-[sulfur-carrier protein]. Sulfur-carrier protein + ATP <=> Adenylyl-[sulfur-carrier protein] + Diphosphate (R07459, EC 2.7.7.73). Catalysed by sulfur carrier protein ThiS adenylyltransferase: HUB94_20590, HUB94_08575.
2) Adenylyl-[sulfur-carrier protein] => Thiocarboxy-[sulfur-carrier protein]. [Enzyme]-S-sulfanylcysteine + Adenylyl-[sulfur-carrier protein] + Reduced acceptor <=> AMP + Thiocarboxy-[sulfur-carrier protein] + [Enzyme]-cysteine + Acceptor (R07461, EC 2.8.1.4). Catalysed by tRNA uracil 4-sulfurtransferase: thiI (HUB94_01540).
3) New starting compound: Glycine => Iminoglycine. Glycine + Oxygen <=> Iminoglycine + Hydrogen peroxide (R07463, EC 1.4.3.19). Catalysed by glycine oxidase: thiO (HUB94_08590).
4) 1-Deoxy-D-xylulose 5-phosphate + Iminoglycine + Thiocarboxy-[sulfur-carrier protein] => 2-[(2R,5Z)-2-Carboxy-4-methylthiazol-5(2H)-ylidene]ethyl phosphate. 1-Deoxy-D-xylulose 5-phosphate + Iminoglycine + Thiocarboxy-[sulfur-carrier protein] <=> 2-[(2R,5Z)-2-Carboxy-4-methylthiazol-5(2H)-ylidene]ethyl phosphate + Sulfur-carrier protein + 2 H2O (R10247, EC 2.8.1.10). Catalysed by thiazole synthase: HUB94_08585.
5) 2-[(2R,5Z)-2-Carboxy-4-methylthiazol-5(2H)-ylidene]ethyl phosphate => 2-(2-Carboxy-4-methylthiazol-5-yl)ethyl phosphate. Reaction R09977. No gene is listed for this step.
6) New starting compound: Aminoimidazole ribotide => 4-Amino-2-methyl-5-(phosphooxymethyl)pyrimidine. Aminoimidazole ribotide + S-Adenosyl-L-methionine <=> 4-Amino-2-methyl-5-(phosphooxymethyl)pyrimidine + 5'-Deoxyadenosine + L-Methionine + Formate + CO (R03472, EC 4.1.99.17). Catalysed by phosphomethylpyrimidine synthase: thiC (HUB94_08570).
7) 4-Amino-2-methyl-5-(phosphooxymethyl)pyrimidine => 4-Amino-5-hydroxymethyl-2-methylpyrimidine diphosphate. Reaction R04509 (thiD), as in step 3 of reaction sequence 1.
8) 4-Amino-5-hydroxymethyl-2-methylpyrimidine diphosphate + 2-(2-Carboxy-4-methylthiazol-5-yl)ethyl phosphate => Thiamin monophosphate. 4-Amino-5-hydroxymethyl-2-methylpyrimidine diphosphate + 2-(2-Carboxy-4-methylthiazol-5-yl)ethyl phosphate <=> Thiamin monophosphate + Diphosphate + CO2 (R10712, EC 2.5.1.3). Catalysed by thiamine-phosphate pyrophosphorylase: HUB94_28265, thiE.
9) Thiamin monophosphate => Thiamin diphosphate. ATP + Thiamin monophosphate <=> ADP + Thiamin diphosphate (R00617, EC 2.7.4.16). Catalysed by thiamine-monophosphate kinase: thiL (HUB94_23670).

## Further reactions
- Thiamin monophosphate => Thiamine. Thiamin monophosphate + H2O <=> Thiamine + Orthophosphate (R02135, EC 3.1.3.1, 3.1.3.100). Catalysed by alkaline phosphatase: HUB94_02195; ribosome biogenesis GTPase / thiamine phosphate phosphatase: rsgA (HUB94_00580), rsgA (HUB94_06075).
- Thiamin diphosphate => Thiamin monophosphate. Thiamin diphosphate + H2O <=> Thiamin monophosphate + Orthophosphate (R00615, EC 3.6.1.-). Catalysed by ribosome biogenesis GTPase / thiamine phosphate phosphatase: rsgA.
- Thiamin diphosphate => Thiamin triphosphate. Thiamin diphosphate + ADP <=> Thiamin triphosphate + AMP (R11319, EC 2.7.4.3). Catalysed by adenylate kinase: HUB94_26295, HUB94_30565.
- Thiamine => 4-Amino-5-hydroxymethyl-2-methylpyrimidine + 5-(2-Hydroxyethyl)-4-methylthiazole. Thiamine + H2O <=> 4-Amino-5-hydroxymethyl-2-methylpyrimidine + 5-(2-Hydroxyethyl)-4-methylthiazole + H+ (R02133, EC 3.5.99.2). Catalysed by thiaminase (transcriptional activator TenA): tenA (HUB94_10215).
- N-Formyl-4-amino-5-aminomethyl-2-methylpyrimidine => 4-Amino-5-aminomethyl-2-methylpyrimidine. N-Formyl-4-amino-5-aminomethyl-2-methylpyrimidine + H2O <=> 4-Amino-5-aminomethyl-2-methylpyrimidine + Formate (R11313, EC 3.5.1.-). Catalysed by formylaminopyrimidine deformylase: HUB94_10210.
- 4-Amino-5-aminomethyl-2-methylpyrimidine => 4-Amino-5-hydroxymethyl-2-methylpyrimidine. 4-Amino-5-aminomethyl-2-methylpyrimidine + H2O <=> 4-Amino-5-hydroxymethyl-2-methylpyrimidine + Ammonia (R09993, EC 3.5.99.2). Catalysed by thiaminase (transcriptional activator TenA): tenA.
- D-Glyceraldehyde 3-phosphate + Pyruvate => 1-Deoxy-D-xylulose 5-phosphate. Pyruvate + D-Glyceraldehyde 3-phosphate <=> 1-Deoxy-D-xylulose 5-phosphate + CO2 (R05636, EC 2.2.1.7). Catalysed by 1-deoxy-D-xylulose-5-phosphate synthase: HUB94_13560.
- [Enzyme]-cysteine + L-Cysteine => [Enzyme]-S-sulfanylcysteine. [Enzyme]-cysteine + L-Cysteine <=> [Enzyme]-S-sulfanylcysteine + L-Alanine (R07460, EC 2.8.1.7). Catalysed by cysteine desulfurase: HUB94_01545, HUB94_02350.

The pathway described above: Thiamine metabolism - Paenibacillus cellulosilyticus
KEGG pathway pcel00730
Class: Metabolism > Metabolism of cofactors and vitamins

## Modules complete in this genome
- Thiamine salvage pathway, HMP/HET => TMP (M00899)
